RNA processing > pre-mRNA splicing > U12-type-intron-specific minor spliceosome
Elaeis guineensis, MapMan bin assignment (PLAZA 5.0)

Identifier: 16.2.4
Parent bin: RNA processing > pre-mRNA splicing
Child terms with annotated genes: RNA processing > pre-mRNA splicing > U12-type-intron-specific minor spliceosome > U11 small nuclear ribonucleoprotein particle (snRNP) (5); RNA processing > pre-mRNA splicing > U12-type-intron-specific minor spliceosome > U11/U12 small nuclear ribonucleoprotein particle (snRNP) (3); RNA processing > pre-mRNA splicing > U12-type-intron-specific minor spliceosome > splicing factor (RGH3) (1); RNA processing > pre-mRNA splicing > U12-type-intron-specific minor spliceosome > splicing factor (RBM48) (1)

RNA processing > pre-mRNA splicing > U12-type-intron-specific minor spliceosome > U11 small nuclear ribonucleoprotein particle (snRNP) (5):
p5.00_sc00050_p0091 p5.00_sc00110_p0012 p5.00_sc00403_p0005 p5.00_sc00438_p0003 p5.00_sc00438_p0004

RNA processing > pre-mRNA splicing > U12-type-intron-specific minor spliceosome > U11/U12 small nuclear ribonucleoprotein particle (snRNP) (3):
p5.00_sc00033_p0198, p5.00_sc00007_p0170, p5.00_sc00002_p0013

RNA processing > pre-mRNA splicing > U12-type-intron-specific minor spliceosome > splicing factor (RGH3) (1):
- p5.00_sc00034_p0050

RNA processing > pre-mRNA splicing > U12-type-intron-specific minor spliceosome > splicing factor (RBM48) (1):
- p5.00_sc00013_p0077
